Malonyl-CoA biosynthesis in Bryocella elongata

Class: Lipid metabolism. Proteins placed by automatic annotation (unreviewed entries).

Sub-pathway: malonyl-CoA from acetyl-CoA
Step 1 of 1: biotin carboxylase (EC 6.3.4.14). Genes: SAMN05421819_1073 (A0A1H5UKS9)
  N(6)-biotinyl-L-lysyl-[protein] + hydrogencarbonate + ATP = N(6)-carboxybiotinyl-L-lysyl-[protein] + ADP + phosphate + H(+) [RHEA:13501]
Step 1 of 1: acetyl-CoA carboxytransferase (EC 2.1.3.15). Genes: accA (SAMN05421819_0761, A0A1H5TW60), accD (SAMN05421819_2084, A0A1H5Y264)
  N(6)-carboxybiotinyl-L-lysyl-[protein] + acetyl-CoA = N(6)-biotinyl-L-lysyl-[protein] + malonyl-CoA [RHEA:54728]
